# Vesicle trafficking > post-Golgi trafficking > target membrane fusion > membrane fusion complexes > Qc-type SNARE components

Organism: Pisum sativum
Source: MapMan bin assignment (PLAZA 5.0)

Vesicle trafficking > post-Golgi trafficking > target membrane fusion > membrane fusion complexes > Qc-type SNARE components > SYP5-group component (1):
Psat5g175720

Vesicle trafficking > post-Golgi trafficking > target membrane fusion > membrane fusion complexes > Qc-type SNARE components > SYP6-group component (2):
Psat5g178600, Psat2g011920

Vesicle trafficking > post-Golgi trafficking > target membrane fusion > membrane fusion complexes > Qc-type SNARE components > SYP7-group component (2):
- Psat0s967g0040
- Psat5g277600

Vesicle trafficking > post-Golgi trafficking > target membrane fusion > membrane fusion complexes > Qc-type SNARE components > Bs14-group component (1):
- Psat6g105920

Vesicle trafficking > post-Golgi trafficking > target membrane fusion > membrane fusion complexes > Qc-type SNARE components > SFT12-group component (2):
Psat2g066800, Psat5g050000

Identifier: 22.3.5.1.4
Parent bin: Vesicle trafficking > post-Golgi trafficking > target membrane fusion > membrane fusion complexes
Child terms with annotated genes: Vesicle trafficking > post-Golgi trafficking > target membrane fusion > membrane fusion complexes > Qc-type SNARE components > SYP5-group component (1); Vesicle trafficking > post-Golgi trafficking > target membrane fusion > membrane fusion complexes > Qc-type SNARE components > SYP6-group component (2); Vesicle trafficking > post-Golgi trafficking > target membrane fusion > membrane fusion complexes > Qc-type SNARE components > SYP7-group component (2); Vesicle trafficking > post-Golgi trafficking > target membrane fusion > membrane fusion complexes > Qc-type SNARE components > Bs14-group component (1); Vesicle trafficking > post-Golgi trafficking > target membrane fusion > membrane fusion complexes > Qc-type SNARE components > SFT12-group component (2)
